A KEGG organism pathway
Organism: Drepanopeziza brunnea (Eukaryotes > Fungi > Ascomycetes > Leotiomycetes)
The steps and any description are KEGG's general ones. This genome's genes are matched to them by orthology.

## Reaction sequence 1 (genes listed for only part of it)
1) Nitrate => Nitrite. Nitrite + NAD+ + H2O <=> Nitrate + NADH + H+ (R00794, EC 1.7.1.1, 1.7.1.2). Catalysed by nitrate reductase (NAD(P)H): MBM_01744. Alternatively: Nitrite + NADP+ + H2O <=> Nitrate + NADPH + H+ (R00796, EC 1.7.1.2, 1.7.1.3). Catalysed by nitrate reductase (NAD(P)H): MBM_01744.
2) Nitrite => Ammonia. Reaction R00790 or R00787 or R00789. No gene is listed for this step.

## Further reactions
  Ammonia => L-Glutamine. ATP + L-Glutamate + Ammonia <=> ADP + Orthophosphate + L-Glutamine (R00253, EC 6.3.1.2). Catalysed by glutamine synthetase: MBM_04649, MBM_07293.
  L-Glutamate <=> Ammonia. L-Glutamate + NAD+ + H2O <=> 2-Oxoglutarate + Ammonia + NADH + H+ (R00243, EC 1.4.1.2). Catalysed by glutamate dehydrogenase: MBM_07111.
  L-Glutamate <=> Ammonia. L-Glutamate + NADP+ + H2O <=> 2-Oxoglutarate + Ammonia + NADPH + H+ (R00248, EC 1.4.1.4). Catalysed by glutamate dehydrogenase (NADP+): MBM_09487.
  L-Glutamine => L-Glutamate. 2 L-Glutamate + NAD+ <=> L-Glutamine + 2-Oxoglutarate + NADH + H+ (R00093, EC 1.4.1.14). Catalysed by glutamate synthase (NADH): MBM_04374.
  CO2 => HCO3-. HCO3- + H+ <=> CO2 + H2O (R10092, EC 4.2.1.1). Catalysed by carbonic anhydrase: MBM_01110, MBM_05733; carbonic anhydrase: MBM_05568.
  HCO3- + Cyanate => Carbamate. Cyanate + H+ + HCO3- <=> CO2 + Carbamate (R03546, EC 4.2.1.104). Catalysed by cyanate lyase: MBM_06342.
  Nitric oxide => Nitrous oxide. 2 Nitric oxide + NADH + H+ <=> Nitrous oxide + NAD+ + H2O (R02492, EC 1.7.1.14). Catalysed by fungal nitric oxide reductase: MBM_04680.
  Nitric oxide => Nitrous oxide. 2 Nitric oxide + NADPH + H+ <=> Nitrous oxide + NADP+ + H2O (R09446, EC 1.7.1.14). Catalysed by fungal nitric oxide reductase: MBM_04680.
  Nitric oxide => Nitrous oxide. Nitric oxide + Azide <=> Nitrous oxide + Nitrogen (R09808, EC 1.7.1.14). Catalysed by fungal nitric oxide reductase: MBM_04680.
  Nitric oxide => Nitrous oxide. Nitric oxide + Ammonia <=> Nitrous oxide + H2O (R09809, EC 1.7.1.14). Catalysed by fungal nitric oxide reductase: MBM_04680.
  2-Nitropropane => Nitrite. Ethylnitronate + Oxygen + Reduced FMN <=> Acetaldehyde + Nitrite + FMN + H2O (R00025, EC 1.13.12.16). Catalysed by nitronate monooxygenase: MBM_07777.
  Formamide => Ammonia + Formate. Formamide + H2O <=> Formate + Ammonia (R00524, EC 3.5.1.49). Catalysed by formamidase: MBM_07441.
  Nitrile => Ammonia. Nitrile + 2 H2O <=> Carboxylate + Ammonia (R00540, EC 3.5.5.1). Catalysed by nitrilase: MBM_07736, MBM_09845.

## Other genes on the map
  MBM_04029: MFS transporter, NNP family, nitrate/nitrite transporter [K02575]

Name of this pathway: Nitrogen metabolism - Drepanopeziza brunnea
KEGG pathway mbe00910
Class: Metabolism > Energy metabolism

The biological process of the nitrogen cycle is a complex interplay among different microorganisms catalyzing different reactions, where nitrogen is found in various oxidation states ranging from +5 in nitrate to -3 in ammonia. The core nitrogen cycle involves four reduction pathways and two oxidation pathways. Nitrogen fixation is the process of reducing atmospheric molecular nitrogen to ammonia, a biologically useful reduced form incorporated into amino acids and other vital compounds. The ability of fixing atmospheric nitrogen by the nitrogenase enzyme complex is present in restricted prokaryotes (diazotrophs). The other reduction pathways are assimilatory nitrate reduction and dissimilatory nitrate reduction both for conversion to ammonia, and denitrification. Denitrification is a respiration in which nitrate or nitrite is reduced as a terminal electron acceptor under low oxygen or anoxic conditions, producing gaseous nitrogen compounds (N2, NO and N2O) to the atmosphere. The two oxidation pathways are nitrification and anaerobic ammonium oxidation (anammox). Nitrification is the oxidation of ammonia (NH3) with oxygen into nitrite followed by the oxidation of nitrite into nitrate. The first step is performed by ammonia-oxidizing microorganisms (e.g., Nitrosomonas and Nitrosococcus) and the second step by nitrite-oxidizing microorganisms (e.g., Nitrobacter). Anammox is a biochemical process of oxidizing ammonium (NH4+) into dinitrogen gas (N2) using nitrite as an electron acceptor. It occurs in the anammoxosome, a membrane bound compartment inside the cytoplasm, of anammox bacteria (e.g., Planctomycetes).
